Xylene degradation - Allosaccharopolyspora coralli
KEGG pathway sace00622
Organism: Allosaccharopolyspora coralli (Prokaryotes > Bacteria > Actinomycetota > Allosaccharopolyspora)
Derived from the reference map by orthology, which does not show that the pathway is active here.
Class: Metabolism > Xenobiotics biodegradation and metabolism

## Reactions
p-Tolualdehyde => Toluate. p-Tolualdehyde + NADP+ + H2O <=> Toluate + NADPH + H+ (R05289, EC 1.2.1.28). Catalysed by benzaldehyde dehydrogenase (NAD): GIY23_09425.
2-Methylbenzaldehyde => o-Toluate. 2-Methylbenzaldehyde + NADP+ + H2O <=> o-Toluate + NADPH + H+ (R05663, EC 1.2.1.28). Catalysed by benzaldehyde dehydrogenase (NAD): GIY23_09425.
3-Methylbenzaldehyde => m-Methylbenzoate. 3-Methylbenzaldehyde + NADP+ + H2O <=> m-Methylbenzoate + NADPH + H+ (R05664, EC 1.2.1.28). Catalysed by benzaldehyde dehydrogenase (NAD): GIY23_09425.
2-Hydroxy-2,4-pentadienoate => 4-Hydroxy-2-oxopentanoate. 2-Hydroxy-2,4-pentadienoate + H2O <=> 4-Hydroxy-2-oxopentanoate (R02601, EC 4.2.1.80). Catalysed by 2-keto-4-pentenoate hydratase: GIY23_21235.
4-Hydroxy-2-oxopentanoate => Pyruvate + Acetaldehyde. Acetaldehyde + Pyruvate <=> 4-Hydroxy-2-oxopentanoate (R00750, EC 4.1.3.39). Catalysed by 4-hydroxy 2-oxovalerate aldolase: dmpG (GIY23_13345).
Acetaldehyde <=> Acetyl-CoA. Acetaldehyde + CoA + NAD+ <=> Acetyl-CoA + NADH + H+ (R00228, EC 1.2.1.10). Catalysed by acetaldehyde dehydrogenase: GIY23_13350.
Toluate => cis-1,2-Dihydroxy-4-methylcyclohexa-3,5-diene-1-carboxylate. Toluate + Oxygen + NADH + H+ <=> cis-1,2-Dihydroxy-4-methylcyclohexa-3,5-diene-1-carboxylate + NAD+ (R05290, EC 1.14.12.-). Catalysed by benzoate/toluate 1,2-dioxygenase subunit alpha: benA (GIY23_06605); benzoate/toluate 1,2-dioxygenase subunit beta: benB (GIY23_06600); benzoate/toluate 1,2-dioxygenase reductase component: GIY23_06595.
o-Toluate => 1,2-Dihydroxy-6-methylcyclohexa-3,5-dienecarboxylate. o-Toluate + Oxygen + NADH + H+ <=> 1,2-Dihydroxy-6-methylcyclohexa-3,5-dienecarboxylate + NAD+ (R05428, EC 1.14.12.-). Catalysed by benzoate/toluate 1,2-dioxygenase subunit alpha: benA; benzoate/toluate 1,2-dioxygenase subunit beta: benB; benzoate/toluate 1,2-dioxygenase reductase component: GIY23_06595.
m-Methylbenzoate => 1,6-Dihydroxy-5-methylcyclohexa-2,4-dienecarboxylate. m-Methylbenzoate + NADH + Oxygen + H+ <=> 1,6-Dihydroxy-5-methylcyclohexa-2,4-dienecarboxylate + NAD+ (R05665, EC 1.14.12.-). Catalysed by benzoate/toluate 1,2-dioxygenase subunit alpha: benA; benzoate/toluate 1,2-dioxygenase subunit beta: benB; benzoate/toluate 1,2-dioxygenase reductase component: GIY23_06595.
Toluate => cis-1,2-Dihydroxy-4-methylcyclohexa-3,5-diene-1-carboxylate. Toluate + Oxygen + NADPH + H+ <=> cis-1,2-Dihydroxy-4-methylcyclohexa-3,5-diene-1-carboxylate + NADP+ (R05291, EC 1.14.12.-). Catalysed by benzoate/toluate 1,2-dioxygenase subunit alpha: benA; benzoate/toluate 1,2-dioxygenase subunit beta: benB; benzoate/toluate 1,2-dioxygenase reductase component: GIY23_06595.
